Pantothenate/CoA biosynthesis in Haloquadratum walsbyi C23 DSM 16854 C23

Genome GCF_000237865.1 (Euryarchaeota); 6 of 13 orthologous groups present.

- PanD, Aspartate 1-decarboxylase (COG0853; EC 4.1.1.11): HQRW_RS07235 (WP_011571608.1, 114 aa)
  L-aspartate + H(+) = beta-alanine + CO2
- aPPS, Archaeal pantothenate synthetase (pantoate--beta-alanine ligase, ADP-forming) (COG1701; EC 6.3.2.44): HQRW_RS01425 (WP_014555167.1, 275 aa)
  (R)-pantoate + beta-alanine + ATP = (R)-pantothenate + ADP + phosphate + H(+)
- PoK, Archaeal pantoate kinase (COG1829; EC 2.7.1.169): HQRW_RS01420 (WP_011570561.1, 304 aa)
  (R)-pantoate + ATP = (R)-4-phosphopantoate + ADP + H(+)
- CoaBC, Phosphopantothenoylcysteine synthetase (COG0452; EC 4.1.1.36;EC 6.3.2.5): HQRW_RS03760 (WP_014555521.1, 385 aa)
  N-[(R)-4-phosphopantothenoyl]-L-cysteine + H(+) = (R)-4'-phosphopantetheine + CO2; (R)-4'-phosphopantothenate + L-cysteine + CTP = N-[(R)-4-phosphopantothenoyl]-L-cysteine + CMP + diphosphate + H(+)
- CAB4, Phosphopantetheine adenylyltransferase (COG1019; EC 2.7.7.3): HQRW_RS08360 (WP_014556241.1, 170 aa)
  (R)-4'-phosphopantetheine + ATP + H(+) = 3'-dephospho-CoA + diphosphate
- CoaE, Dephospho-CoA kinase (COG0237; EC 2.7.1.24): HQRW_RS11460 (WP_014556720.1, 193 aa)
  3'-dephospho-CoA + ATP = ADP + CoA + H(+)
Not found in this genome: PanB (COG0413), PanE (COG1893), GadA (COG0076), PanC (COG0414), CoaA (COG1072), PanK (COG5146), CoaD (COG0669)
